# Selenocompound metabolism - Puccinia graminis
KEGG pathway pgr00450
Organism: Puccinia graminis (Eukaryotes > Fungi > Basidiomycetes > Pucciniomycetes)
Derived from the reference map by orthology, which does not show that the pathway is active here.
Class: Metabolism > Metabolism of other amino acids

## Reactions
* Se-Methyl-L-selenocysteine => Methaneselenol. Se-Methyl-L-selenocysteine + H2O <=> Pyruvate + Ammonia + Methaneselenol (R09366, EC 4.4.1.1). Catalysed by cystathionine gamma-lyase: PGTG_06587.
* L-Selenocysteine => L-Selenocystathionine. O-Phosphorylhomoserine + L-Selenocysteine <=> L-Selenocystathionine + Orthophosphate (R04944, EC 2.5.1.48). Catalysed by cystathionine gamma-synthase: PGTG_08342.
* Selenohomocysteine => L-Selenomethionine. Selenohomocysteine + 5-Methyltetrahydropteroyltri-L-glutamate <=> L-Selenomethionine + Tetrahydropteroyltri-L-glutamate (R09365, EC 2.1.1.14). Catalysed by 5-methyltetrahydropteroyltriglutamate--homocysteine methyltransferase: PGTG_02658.
* L-Selenomethionine => Methaneselenol. L-Selenomethionine + H2O <=> Methaneselenol + Ammonia + 2-Oxobutanoate (R04770, EC 4.4.1.1). Catalysed by cystathionine gamma-lyase: PGTG_06587.
* L-Selenomethionine => Selenomethionyl-tRNA(Met). ATP + L-Selenomethionine + tRNA(Met) <=> AMP + Diphosphate + Selenomethionyl-tRNA(Met) (R04773, EC 6.1.1.10). Catalysed by methionyl-tRNA synthetase: PGTG_15946, PGTG_22508.
* L-Selenocysteine => L-Selenocystathionine. O-Succinyl-L-homoserine + L-Selenocysteine <=> L-Selenocystathionine + Succinate (R04946, EC 2.5.1.48). Catalysed by cystathionine gamma-synthase: PGTG_08342.
* Selenite => Hydrogen selenide. Hydrogen selenide + 3 NADP+ + 3 H2O <=> Selenite + 3 NADPH + 5 H+ (R03596, EC 1.8.1.9). Catalysed by thioredoxin reductase (NADPH): PGTG_11919.
* Methylselenic acid => Methaneselenol. 2 NADPH + 2 H+ + Methylselenic acid <=> 2 NADP+ + 2 H2O + Methaneselenol (R09372, EC 1.8.1.9). Catalysed by thioredoxin reductase (NADPH): PGTG_11919.
